Campylobacter jejuni CJ677CC012

Carbohydrate-active enzymes of this genome, by CAZy family (locus or protein name [GenBank protein]).
Taxonomy ID: 197
Lineage: cellular organisms; Bacteria; Pseudomonadati; Campylobacterota; Epsilonproteobacteria; Campylobacterales; Campylobacteraceae; Campylobacter
Glycoside Hydrolases (GH) in 3 proteins; GlycosylTransferases (GT) in 24 proteins; Carbohydrate Esterases (CE) in 1 proteins; Carbohydrate-Binding Modules (CBM) in 2 proteins

GH23 (1): RB97_03980 [ALW81989.1]
GH23+CBM50 (1): RB97_02375 [ALW80871.1]
GHnc (1): RB97_07300 [ALW81754.1]
GT2 (5): RB97_06880 [ALW81676.1]; RB97_05445 [ALW81413.1]; RB97_05515 [ALW81425.1]; RB97_05480 [ALW81418.1]; RB97_05410 [ALW81406.1]
GT2+CBM47 (1): RB97_06870 [ALW81674.1]
GT4 (3): RB97_05405 [ALW81405.1]; RB97_05415 [ALW81407.1]; RB97_05395 [ALW81403.1]
GT9 (2): RB97_05520 [ALW81426.1]; RB97_05435 [ALW81411.1]
GT19 (1): RB97_00735 [ALW80563.1]
GT25 (1): RB97_05500 [ALW81422.1]
GT28 (1): RB97_04980 [ALW81323.1]
GT30 (1): RB97_03245 [ALW81024.1]
GT51 (1): RB97_01755 [ALW80753.1]
GT66 (1): RB97_05400 [ALW81404.1]
GT82 (1): RB97_05495 [ALW81421.1]
GT107+GT107 (1): RB97_06700 [ALW81647.1]
GT119 (2): RB97_06185 [ALW81554.1]; RB97_04975 [ALW81322.1]
GTnc (3): RB97_06295 [ALW81572.1]; RB97_05505 [ALW81423.1]; RB97_06885 [ALW81677.1]
CE11 (1): RB97_00055 [ALW80441.1]